# One carbon pool by folate - Blattabacterium sp. BPLAN (Periplaneta americana)
KEGG pathway bpi00670
Organism: Blattabacterium sp. BPLAN (Periplaneta americana) (Prokaryotes > Bacteria > Bacteroidota > Blattabacterium)
Projected from a reference pathway through KEGG orthologs, so not all of it need apply to this organism.
Class: Metabolism > Metabolism of cofactors and vitamins

Reactions
* 5,10-Methylenetetrahydrofolate <=> 5,10-Methenyltetrahydrofolate. 5,10-Methylenetetrahydrofolate + NADP+ <=> 5,10-Methenyltetrahydrofolate + NADPH (R01220, EC 1.5.1.5). Catalysed by methylenetetrahydrofolate dehydrogenase (NADP+) / methenyltetrahydrofolate cyclohydrolase: folD (BPLAN_198).
* 5,10-Methenyltetrahydrofolate <=> 10-Formyltetrahydrofolate. 5,10-Methenyltetrahydrofolate + H2O <=> 10-Formyltetrahydrofolate + H+ (R01655, EC 3.5.4.9). Catalysed by methylenetetrahydrofolate dehydrogenase (NADP+) / methenyltetrahydrofolate cyclohydrolase: folD.
* L-Cystathionine => L-Cysteine. L-Cystathionine + H2O <=> L-Cysteine + Ammonia + 2-Oxobutanoate (R01001, EC 4.4.1.1). Catalysed by cystathionine gamma-lyase / homocysteine desulfhydrase: metB (BPLAN_072).
* L-Methionine => S-Adenosyl-L-methionine. Orthophosphate + Diphosphate + S-Adenosyl-L-methionine <=> ATP + L-Methionine + H2O (R00177, EC 2.5.1.6). Catalysed by S-adenosylmethionine synthetase: metK (BPLAN_295).
* Tetrahydrofolate <=> 5,10-Methylenetetrahydrofolate. [Protein]-S8-aminomethyldihydrolipoyllysine + Tetrahydrofolate <=> Dihydrolipoylprotein + 5,10-Methylenetetrahydrofolate + Ammonia (R04125, EC 2.1.2.10). Catalysed by glycine cleavage system T protein (aminomethyltransferase): gcvT (BPLAN_447).
* 5,10-Methylenetetrahydrofolate <=> Dihydrofolate. dUMP + 5,10-Methylenetetrahydrofolate <=> Dihydrofolate + dTMP (R02101, EC 2.1.1.45). Catalysed by thymidylate synthase: thyA (BPLAN_141).
* Dihydrofolate <=> Tetrahydrofolate. Tetrahydrofolate + NAD+ <=> Dihydrofolate + NADH + H+ (R00936, EC 1.5.1.3). Catalysed by dihydrofolate reductase: folA (BPLAN_191).
* Dihydrofolate <=> Tetrahydrofolate. Tetrahydrofolate + NADP+ <=> Dihydrofolate + NADPH + H+ (R00939, EC 1.5.1.3). Catalysed by dihydrofolate reductase: folA.
* 5,10-Methylenetetrahydrofolate => 5-Methyltetrahydrofolate. 5-Methyltetrahydrofolate + NAD+ <=> 5,10-Methylenetetrahydrofolate + NADH + H+ (R07168, EC 1.5.1.54). Catalysed by methylenetetrahydrofolate reductase (NADH): metF (BPLAN_195).
* 5,10-Methenyltetrahydrofolate => Folinic acid. Folinic acid <=> 5,10-Methenyltetrahydrofolate + H2O (R02300, EC 2.1.2.10). Catalysed by glycine cleavage system T protein (aminomethyltransferase): gcvT.
* Folinic acid => 5,10-Methenyltetrahydrofolate. ATP + Folinic acid + H+ <=> ADP + Orthophosphate + 5,10-Methenyltetrahydrofolate (R02301, EC 6.3.3.2). Catalysed by 5-formyltetrahydrofolate cyclo-ligase: BPLAN_505.
* 5,10-Methenyltetrahydrofolate => Tetrahydrofolate. 5'-Phosphoribosylglycinamide + 5,10-Methenyltetrahydrofolate + H2O <=> 5'-Phosphoribosyl-N-formylglycinamide + Tetrahydrofolate (R04326, EC 2.1.2.2). Catalysed by phosphoribosylglycinamide formyltransferase 1: purN (BPLAN_158).
* 10-Formyltetrahydrofolate <=> Tetrahydrofolate. 10-Formyltetrahydrofolate + 5'-Phosphoribosylglycinamide <=> Tetrahydrofolate + 5'-Phosphoribosyl-N-formylglycinamide (R04325, EC 2.1.2.2). Catalysed by phosphoribosylglycinamide formyltransferase 1: purN.
* 10-Formyltetrahydrofolate <=> Tetrahydrofolate. 10-Formyltetrahydrofolate + 1-(5'-Phosphoribosyl)-5-amino-4-imidazolecarboxamide <=> Tetrahydrofolate + 1-(5'-Phosphoribosyl)-5-formamido-4-imidazolecarboxamide (R04560, EC 2.1.2.3). Catalysed by phosphoribosylaminoimidazolecarboxamide formyltransferase / IMP cyclohydrolase: purH (BPLAN_159).
* Folate => Tetrahydrofolate. Tetrahydrofolate + 2 NAD+ <=> Folate + 2 NADH + 2 H+ (R00937, EC 1.5.1.3). Catalysed by dihydrofolate reductase: folA.
* Folate => Tetrahydrofolate. Tetrahydrofolate + 2 NADP+ <=> Folate + 2 NADPH + 2 H+ (R00940, EC 1.5.1.3). Catalysed by dihydrofolate reductase: folA.
* Folate <=> Dihydrofolate. Dihydrofolate + NAD+ <=> Folate + NADH + H+ (R02235, EC 1.5.1.3). Catalysed by dihydrofolate reductase: folA.
* Folate <=> Dihydrofolate. Dihydrofolate + NADP+ <=> Folate + NADPH + H+ (R02236, EC 1.5.1.3). Catalysed by dihydrofolate reductase: folA.

Other genes on the map
* gcvP (BPLAN_025): glycine cleavage system protein P [K00281; EC 1.4.4.2]
* lpdA (BPLAN_421): dihydrolipoamide dehydrogenase [K00382; EC 1.8.1.4]
* lpdA (BPLAN_486): dihydrolipoamide dehydrogenase [K00382; EC 1.8.1.4]
* gcvH (BPLAN_223): glycine cleavage system protein H [K02437]

Modules complete in this genome
* Glycine cleavage system (M00621)
